Clavibacter michiganensis subsp. michiganensis CMM09

Carbohydrate-active enzymes of this genome, by CAZy family (locus or protein name [GenBank protein]).
Taxonomy ID: 33013
Lineage: cellular organisms; Bacteria; Bacillati; Actinomycetota; Actinomycetes; Micrococcales; Microbacteriaceae; Clavibacter; Clavibacter michiganensis
Glycoside Hydrolases (GH) in 63 proteins; GlycosylTransferases (GT) in 49 proteins; Polysaccharide Lyases (PL) in 2 proteins; Carbohydrate Esterases (CE) in 3 proteins; Carbohydrate-Binding Modules (CBM) in 12 proteins

GH1 (4): LHJ48_00620 [UDM13884.1]; LHJ48_00685 [UDM13897.1]; LHJ48_11750 [UDM13072.1]; LHJ48_04710 [UDM14648.1]
GH2 (4): LHJ48_11050 [UDM12938.1]; LHJ48_01180 [UDM13988.1]; LHJ48_01965 [UDM14135.1]; LHJ48_00675 [UDM13895.1]
GH3 (8): LHJ48_00680 [UDM13896.1]; LHJ48_05060 [UDM14710.1]; LHJ48_05530 [UDM14801.1]; LHJ48_01675 (fragment) [UDM15224.1]; LHJ48_00320 [UDM13833.1]; LHJ48_00595 [UDM13879.1]; LHJ48_00590 [UDM13878.1]; LHJ48_00665 [UDM13893.1]
GH4 (1): LHJ48_01930 [UDM14128.1]
GH5+CBM2 (1): LHJ48_12725 (fragment) [UDM13254.1]
GH5+CBM2+CBM63 (1): LHJ48_15560 [UDM15345.1]
GH10 (2): LHJ48_00630 [UDM13886.1]; LHJ48_08795 [UDM12514.1]
GH13 (7): LHJ48_02810 [UDM14292.1]; LHJ48_09005 (TreS) [UDM12553.1]; LHJ48_07355 [UDM15266.1]; LHJ48_13165 (fragment) [UDM13332.1]; LHJ48_12480 (TreS) [UDM13207.1]; LHJ48_07525 (TreY) [UDM15177.1]; LHJ48_14605 [UDM13601.1]
GH15 (2): LHJ48_05695 [UDM14833.1]; LHJ48_04465 [UDM14605.1]
GH26 (3): LHJ48_14045 [UDM13495.1]; LHJ48_14040 [UDM13494.1]; LHJ48_11770 (OpgC) [UDM13076.1]
GH28 (1): LHJ48_14980 [UDM13672.1]
GH31 (2): LHJ48_02000 [UDM14142.1]; LHJ48_00710 (YicI) [UDM13902.1]
GH32 (1): LHJ48_03280 [UDM14378.1]
GH35 (2): LHJ48_00690 [UDM13898.1]; LHJ48_14085 [UDM13503.1]
GH36 (1): LHJ48_01775 [UDM14100.1]
GH38 (2): LHJ48_06650 [UDM15011.1]; LHJ48_01925 [UDM14127.1]
GH43 (2): LHJ48_11535 [UDM13033.1]; LHJ48_00695 [UDM13899.1]
GH43+CBM91 (1): LHJ48_00730 [UDM13906.1]
GH51 (2): LHJ48_01745 [UDM14095.1]; LHJ48_12685 [UDM13246.1]
GH68 (1): LHJ48_03285 [UDM14379.1]
GH78 (1): LHJ48_00705 [UDM13901.1]
GH95 (1): LHJ48_01590 [UDM15223.1]
GH114 (1): LHJ48_02515 [UDM15233.1]
GH127 (1): LHJ48_04260 [UDM14566.1]
GH184 (3): LHJ48_15805 [UDM15419.1]; LHJ48_15620 [UDM15337.1]; LHJ48_14135 [UDM13513.1]
GHnc (1): LHJ48_14510 [UDM13585.1]
GT1 (3): LHJ48_02655 [UDM14265.1]; LHJ48_01080 [UDM13970.1]; LHJ48_01285 [UDM14007.1]
GT2 (14): LHJ48_05420 [UDM14780.1]; LHJ48_07100 [UDM15097.1]; LHJ48_10885 [UDM12907.1]; LHJ48_06750 [UDM15031.1]; LHJ48_05415 [UDM14779.1]; LHJ48_08445 [UDM12447.1]; LHJ48_05430 [UDM14782.1]; LHJ48_12145 [UDM13147.1]; LHJ48_05475 [UDM14790.1]; LHJ48_11785 [UDM13079.1]; LHJ48_05400 [UDM14776.1]; LHJ48_14950 [UDM13666.1]; LHJ48_05405 [UDM14777.1]; LHJ48_12000 [UDM13120.1]
GT2+GT2 (1): LHJ48_04430 [UDM14598.1]
GT4 (14): LHJ48_03850 [UDM14486.1]; LHJ48_09025 (GlgA) [UDM12557.1]; LHJ48_08995 [UDM12551.1]; LHJ48_14005 [UDM13487.1]; LHJ48_08395 [UDM12439.1]; LHJ48_05355 [UDM14768.1]; LHJ48_08420 [UDM12442.1]; LHJ48_01430 [UDM14035.1]; LHJ48_15425 [UDM13755.1]; LHJ48_03845 [UDM15243.1]; LHJ48_04400 [UDM14592.1]; LHJ48_05190 [UDM14736.1]; LHJ48_02650 [UDM14264.1]; LHJ48_04390 [UDM14590.1]
GT9 (3): LHJ48_14060 [UDM13498.1]; LHJ48_13940 [UDM13476.1]; LHJ48_13995 [UDM15312.1]
GT20 (1): LHJ48_05760 [UDM15256.1]
GT28 (1): LHJ48_09760 (MurG) [UDM12697.1]
GT35 (1): LHJ48_07360 (GlgP) [UDM15145.1]
GT39 (1): LHJ48_12495 [UDM13210.1]
GT51 (2): LHJ48_04880 [UDM14679.1]; LHJ48_04905 [UDM14683.1]
GT94 (1): LHJ48_04435 [UDM14599.1]
GT119 (2): LHJ48_09765 (FtsW) [UDM12698.1]; LHJ48_00105 [UDM15323.1]
GTnc (5): LHJ48_04010 [UDM14517.1]; LHJ48_06760 [UDM15033.1]; LHJ48_08435 [UDM12445.1]; LHJ48_02880 [UDM14304.1]; LHJ48_14000 [UDM13486.1]
PL3 (2): LHJ48_00330 [UDM13835.1]; LHJ48_00255 [UDM13822.1]
CE7 (1): LHJ48_01305 [UDM14011.1]
CE14 (2): LHJ48_11715 (McA) [UDM13065.1]; LHJ48_11385 [UDM13004.1]
CBM22+GH10 (1): LHJ48_08800 [UDM12515.1]
CBM48+GH13 (5): LHJ48_07530 (GlgX) [UDM15178.1]; LHJ48_04085 (GlgX) [UDM14532.1]; LHJ48_07520 (TreZ) [UDM15176.1]; LHJ48_07350 (GlgB) [UDM15144.1]; LHJ48_07370 [UDM15147.1]
CBM50+CBM50+CBM50+GH184 (1): LHJ48_09825 [UDM12710.1]
CBM63 (1): LHJ48_07790 [UDM12327.1]